Organism: Vanilla planifolia
Source: MapMan bin assignment (PLAZA 5.0)

Genes assigned to this bin (2):
- HPP92_011313
- HPP92_011314

MapMan bin: RNA biosynthesis > RNA polymerase III-dependent transcription > TFIIIc transcription factor complex > promotor-binding component TFC3
Identifier: 15.4.4.3
Parent bin: RNA biosynthesis > RNA polymerase III-dependent transcription > TFIIIc transcription factor complex
